A KEGG organism pathway
Organism: Priestia filamentosa (Prokaryotes > Bacteria > Bacilli > Priestia)
Projected from a reference pathway through KEGG orthologs, so not all of it need apply to this organism.

[Reaction sequence 1]
Step 1: alpha-D-Glucose => alpha-D-Glucose 6-phosphate. ATP + alpha-D-Glucose <=> ADP + alpha-D-Glucose 6-phosphate (R01786, EC 2.7.1.2). Catalysed by glucokinase: BEH_19790.
Step 2: alpha-D-Glucose 6-phosphate <=> D-Fructose 6-phosphate (R13199, EC 5.3.1.9). Catalysed by glucose-6-phosphate isomerase: BEH_22070.
Step 3: D-Fructose 6-phosphate => D-Fructose 1,6-bisphosphate. ATP + D-Fructose 6-phosphate <=> ADP + D-Fructose 1,6-bisphosphate (R00756, EC 2.7.1.11). Catalysed by 6-phosphofructokinase 1: BEH_06915, BEH_15275.
Step 4: D-Fructose 1,6-bisphosphate <=> Glycerone phosphate + D-Glyceraldehyde 3-phosphate (R01068, EC 4.1.2.13). Catalysed by fructose-bisphosphate aldolase, class II: BEH_06925, BEH_11130, BEH_23535.
Step 5: Glycerone phosphate <=> D-Glyceraldehyde 3-phosphate. D-Glyceraldehyde 3-phosphate <=> Glycerone phosphate (R01015, EC 5.3.1.1). Catalysed by triosephosphate isomerase (TIM): BEH_22705.
Step 6: D-Glyceraldehyde 3-phosphate <=> 3-Phospho-D-glyceroyl phosphate. D-Glyceraldehyde 3-phosphate + Orthophosphate + NAD+ <=> 3-Phospho-D-glyceroyl phosphate + NADH + H+ (R01061, EC 1.2.1.12, 1.2.1.59). Catalysed by glyceraldehyde 3-phosphate dehydrogenase (phosphorylating): BEH_22715; glyceraldehyde-3-phosphate dehydrogenase (NAD(P)+) (phosphorylating): BEH_21105. Alternatively: D-Glyceraldehyde 3-phosphate + Orthophosphate + NADP+ <=> 3-Phospho-D-glyceroyl phosphate + NADPH + H+ (R01063, EC 1.2.1.59). Catalysed by glyceraldehyde-3-phosphate dehydrogenase (NAD(P)+) (phosphorylating): BEH_21105.
Step 7: 3-Phospho-D-glyceroyl phosphate <=> 3-Phospho-D-glycerate. ATP + 3-Phospho-D-glycerate <=> ADP + 3-Phospho-D-glyceroyl phosphate (R01512, EC 2.7.2.3). Catalysed by phosphoglycerate kinase: pgk (BEH_22710).
Step 8: 3-Phospho-D-glycerate <=> 2-Phospho-D-glycerate. 2-Phospho-D-glycerate <=> 3-Phospho-D-glycerate (R01518, EC 5.4.2.12). Catalysed by 2,3-bisphosphoglycerate-independent phosphoglycerate mutase: BEH_22700.
Step 9: 2-Phospho-D-glycerate <=> Phosphoenolpyruvate. 2-Phospho-D-glycerate <=> Phosphoenolpyruvate + H2O (R00658, EC 4.2.1.11). Catalysed by enolase 1/2/3: BEH_22695.
Step 10: Phosphoenolpyruvate => Pyruvate. ATP + Pyruvate <=> ADP + Phosphoenolpyruvate (R00200, EC 2.7.1.40). Catalysed by pyruvate kinase: BEH_06920, BEH_21175.

[Reaction sequence 2]
Step 1: Oxaloacetate => Phosphoenolpyruvate. ATP + Oxaloacetate <=> ADP + Phosphoenolpyruvate + CO2 (R00341, EC 4.1.1.49). Catalysed by phosphoenolpyruvate carboxykinase (ATP): BEH_21725.
Step 2: Phosphoenolpyruvate <=> 2-Phospho-D-glycerate. Reaction R00658 (BEH_22695), as in step 9 of reaction sequence 1.
Step 3: 2-Phospho-D-glycerate <=> 3-Phospho-D-glycerate. Reaction R01518 (BEH_22700), as in step 8 of reaction sequence 1.
Step 4: 3-Phospho-D-glycerate <=> 3-Phospho-D-glyceroyl phosphate. Reaction R01512 (pgk), as in step 7 of reaction sequence 1.
Step 5: 3-Phospho-D-glyceroyl phosphate <=> D-Glyceraldehyde 3-phosphate. Reaction R01061 (BEH_22715, BEH_21105), as in step 6 of reaction sequence 1. Alternatively: Reaction R01063 (BEH_21105), as in step 6 of reaction sequence 1.
Step 6: D-Glyceraldehyde 3-phosphate <=> Glycerone phosphate. Reaction R01015 (BEH_22705), as in step 5 of reaction sequence 1.
Step 7: Glycerone phosphate + D-Glyceraldehyde 3-phosphate <=> D-Fructose 1,6-bisphosphate. Reaction R01068 (BEH_06925, BEH_11130, BEH_23535), as in step 4 of reaction sequence 1.
Step 8: D-Fructose 1,6-bisphosphate => D-Fructose 6-phosphate. D-Fructose 1,6-bisphosphate + H2O <=> D-Fructose 6-phosphate + Orthophosphate (R00762, EC 3.1.3.11). Catalysed by fructose-1,6-bisphosphatase II: BEH_23505; fructose-1,6-bisphosphatase III: BEH_08480.

[Reaction sequence 3]
Step 1: Pyruvate + Thiamin diphosphate => 2-(alpha-Hydroxyethyl)thiamine diphosphate. Pyruvate + Thiamin diphosphate <=> 2-(alpha-Hydroxyethyl)thiamine diphosphate + CO2 (R00014, EC 1.2.4.1). Catalysed by pyruvate dehydrogenase E1 component subunit alpha: BEH_05230; pyruvate dehydrogenase E1 component subunit beta: BEH_05235.
Step 2: 2-(alpha-Hydroxyethyl)thiamine diphosphate + Enzyme N6-(lipoyl)lysine <=> [Dihydrolipoyllysine-residue acetyltransferase] S-acetyldihydrolipoyllysine + Thiamin diphosphate (R03270, EC 1.2.4.1). Catalysed by pyruvate dehydrogenase E1 component subunit alpha: BEH_05230; pyruvate dehydrogenase E1 component subunit beta: BEH_05235.
Step 3: [Dihydrolipoyllysine-residue acetyltransferase] S-acetyldihydrolipoyllysine <=> Acetyl-CoA + Enzyme N6-(dihydrolipoyl)lysine. Acetyl-CoA + Enzyme N6-(dihydrolipoyl)lysine <=> CoA + [Dihydrolipoyllysine-residue acetyltransferase] S-acetyldihydrolipoyllysine (R02569, EC 2.3.1.12). Catalysed by pyruvate dehydrogenase E2 component (dihydrolipoyllysine-residue acetyltransferase): BEH_05240, BEH_09900.
  Alternative to steps 1-3: Pyruvate => Acetyl-CoA. Pyruvate + CoA + NAD+ <=> Acetyl-CoA + CO2 + NADH + H+ (R00209, EC 1.2.1.104). Catalysed by pyruvate dehydrogenase E1 component subunit alpha: BEH_05230; pyruvate dehydrogenase E1 component subunit beta: BEH_05235; dihydrolipoyl dehydrogenase: BEH_05245, BEH_09905, BEH_19435; pyruvate dehydrogenase E2 component (dihydrolipoyllysine-residue acetyltransferase): BEH_05240, BEH_09900.
Step 4: Enzyme N6-(dihydrolipoyl)lysine <=> Enzyme N6-(lipoyl)lysine. Enzyme N6-(dihydrolipoyl)lysine + NAD+ <=> Enzyme N6-(lipoyl)lysine + NADH + H+ (R07618, EC 1.8.1.4). Catalysed by dihydrolipoyl dehydrogenase: BEH_05245, BEH_09905, BEH_19435.

[Further reactions]
  alpha-D-Glucose <=> beta-D-Glucose (R01602, EC 5.1.3.3). Catalysed by aldose 1-epimerase: BEH_03025, BEH_15435.
  beta-D-Glucose => beta-D-Glucose 6-phosphate. ATP + beta-D-Glucose <=> ADP + beta-D-Glucose 6-phosphate (R01600, EC 2.7.1.2). Catalysed by glucokinase: BEH_19790.
  alpha-D-Glucose 6-phosphate <=> beta-D-Glucose 6-phosphate (R02739, EC 5.3.1.9). Catalysed by glucose-6-phosphate isomerase: BEH_22070.
  alpha-D-Glucose 6-phosphate <=> beta-D-Fructose 6-phosphate (R02740, EC 5.3.1.9). Catalysed by glucose-6-phosphate isomerase: BEH_22070.
  Acetate => Acetyl-CoA. ATP + Acetate + CoA <=> AMP + Diphosphate + Acetyl-CoA (R00235, EC 6.2.1.1). Catalysed by acetyl-CoA synthetase: BEH_13060, BEH_15115, BEH_21345.
  Acetaldehyde <=> Acetate. Acetaldehyde + NAD+ + H2O <=> Acetate + NADH + H+ (R00710, EC 1.2.1.3). Catalysed by aldehyde dehydrogenase (NAD+): BEH_02420, BEH_03240, BEH_09470, BEH_11190, BEH_12000, BEH_13370, BEH_14660.
  (S)-Lactate <=> Pyruvate. (S)-Lactate + NAD+ <=> Pyruvate + NADH + H+ (R00703, EC 1.1.1.27). Catalysed by L-lactate dehydrogenase: BEH_12235.
  Ethanol <=> Acetaldehyde. Ethanol + NADP+ <=> Acetaldehyde + NADPH + H+ (R00746, EC 1.1.1.2). Catalysed by alcohol dehydrogenase (NADP+): BEH_12815.
  Ethanol <=> Acetaldehyde. Ethanol + NAD+ <=> Acetaldehyde + NADH + H+ (R00754, EC 1.1.1.1). Catalysed by S-(hydroxymethyl)glutathione dehydrogenase / alcohol dehydrogenase: BEH_05980, BEH_25310.
  D-Glucose 1-phosphate <=> alpha-D-Glucose 6-phosphate (R00959, EC 5.4.2.2). Catalysed by phosphoglucomutase: BEH_03220.
  D-Glucose => alpha-D-Glucose 6-phosphate. Protein N(pi)-phospho-L-histidine + D-Glucose <=> Protein histidine + alpha-D-Glucose 6-phosphate (R02738, EC 2.7.1.199). Catalysed by sugar PTS system EIIA component: BEH_06310, BEH_12485.
  Salicin => Salicin 6-phosphate. Protein N(pi)-phospho-L-histidine + Salicin <=> Protein histidine + Salicin 6-phosphate (R04394, EC 2.7.1.-). Catalysed by sugar PTS system EIIA component: BEH_06310, BEH_12485.
  Salicin 6-phosphate => beta-D-Glucose 6-phosphate. Salicin 6-phosphate + H2O <=> Salicyl alcohol + beta-D-Glucose 6-phosphate (R05134, EC 3.2.1.86). Catalysed by 6-phospho-beta-glucosidase: BEH_16645; 6-phospho-beta-glucosidase: BEH_10615, BEH_15310, BEH_16445.
  Arbutin => Arbutin 6-phosphate. Protein N(pi)-phospho-L-histidine + Arbutin <=> Protein histidine + Arbutin 6-phosphate (R05132, EC 2.7.1.-). Catalysed by sugar PTS system EIIA component: BEH_06310, BEH_12485.
  Arbutin 6-phosphate => beta-D-Glucose 6-phosphate. Arbutin 6-phosphate + H2O <=> Hydroquinone + beta-D-Glucose 6-phosphate (R05133, EC 3.2.1.86). Catalysed by 6-phospho-beta-glucosidase: BEH_16645; 6-phospho-beta-glucosidase: BEH_10615, BEH_15310, BEH_16445.

Name of this pathway: Glycolysis / Gluconeogenesis - Priestia filamentosa
KEGG pathway beo00010
Class: Metabolism > Carbohydrate metabolism

[Modules complete in this genome]
  Glycolysis, core module involving three-carbon compounds (M00002)
  Gluconeogenesis, oxaloacetate => fructose-6P (M00003)
  Glycolysis (Embden-Meyerhof pathway), glucose => pyruvate (M00001)
  Pyruvate oxidation, pyruvate => acetyl-CoA (M00307)
